# PDCD4
Organism: Homo sapiens
Modification: phosphorylation
Evidence: text mining, prediction, high-throughput screens or automatic expansion of pathway diagrams; not curated as such by hand; the effect may be indirect
Protein name: Programmed cell death protein 4

Proteins and sites reported downstream:
TP53: Ser46 [REACH; PMID 23536002]